phaeogem Chordaria linearis: sucrose degradation II (sucrose synthase)
Organism: Chordaria linearis
5 reactions and 22 genes.

reaction | equation | compartment | EC | gene rule | PMID
FRUCTOKINASE-RXN: ATP:D-fructose 6-phosphotransferase | β-D-fructofuranose + ATP → H+ + β-D-fructofuranose 6-phosphate + ADP | cytosol | - | (C_linearis_contig3_7638_1) or (C_linearis_contig17_3998_1) or (C_linearis_contig84_16134_1) or (C_linearis_contig43_10630_1) | -
PGLUCISOM-RXN: beta-D-Glucose 6-phosphate ketol-isomerase | α-D-glucose 6-phosphate ⇌ β-D-fructofuranose 6-phosphate | cytosol | - | (C_linearis_contig2_4957_1) or (C_linearis_contig20_5061_1) or (C_linearis_contig38_9451_1) or (C_linearis_contig62_13529_1) | -
GLUC1PURIDYLTRANS-RXN: UTP:glucose-1-phosphate uridylyltransferase | UTP + α-D-glucopyranose 1-phosphate + H+ ⇌ UDP-α-D-glucose + diphosphate | cytosol | - | (C_linearis_contig55_12481_1) or (C_linearis_contig16_3631_1) or (C_linearis_contig11_1223_1) or (C_linearis_contig60_13318_1) or (C_linearis_contig15_3418_1) or (C_linearis_contig82_16032_1) or (C_linearis_contig27_6886_1) | -
SUCROSE-SYNTHASE-RXN: Sucrose synthase | UDP-α-D-glucose + β-D-fructofuranose ⇌ sucrose + UDP + H+ | cytosol | - | (C_linearis_contig33_8641_1) or (C_linearis_contig5_11673_1) | -
PHOSPHOGLUCMUT-RXN: alpha-D-Glucose 1-phosphate 1,6-phosphomutase | α-D-glucopyranose 1-phosphate ⇌ D-glucopyranose 6-phosphate | cytosol | - | (C_linearis_contig27_6724_1) or (C_linearis_contig2_4729_1) or (C_linearis_contig11_1223_1) or (C_linearis_contig24_6169_1) or (C_linearis_contig50_11820_1) or (C_linearis_contig20_5123_1) | -

Genes: C_linearis_contig3_7638_1, C_linearis_contig17_3998_1, C_linearis_contig84_16134_1, C_linearis_contig43_10630_1, C_linearis_contig55_12481_1, C_linearis_contig16_3631_1, C_linearis_contig11_1223_1, C_linearis_contig60_13318_1, C_linearis_contig15_3418_1, C_linearis_contig82_16032_1, C_linearis_contig27_6886_1, C_linearis_contig2_4957_1, C_linearis_contig20_5061_1, C_linearis_contig38_9451_1, C_linearis_contig62_13529_1, C_linearis_contig27_6724_1, C_linearis_contig2_4729_1, C_linearis_contig24_6169_1, C_linearis_contig50_11820_1, C_linearis_contig20_5123_1, C_linearis_contig33_8641_1, C_linearis_contig5_11673_1